Glycine cleavage in Pikeienuella piscinae RR4-56

Genome GCF_011044155.1 (Alphaproteobacteria); 5 of 5 orthologous groups present.

- GcvP1, Glycine cleavage system protein P (pyridoxal-binding), N-terminal domain (COG0403; EC 1.4.4.2): G5B40_RS01775 (WP_165094301.1, 943 aa)
- GcvP2, Glycine cleavage system protein P (pyridoxal-binding), C-terminal domain (COG1003; EC 1.4.4.2): G5B40_RS01775 (WP_165094301.1, 943 aa)
- GcvT, Glycine cleavage system protein T (aminomethyltransferase) (COG0404; EC 2.1.2.10): G5B40_RS00070 (WP_165093548.1, 387 aa), G5B40_RS00965 (WP_165093909.1, 814 aa), G5B40_RS01785 (WP_165094306.1, 380 aa), G5B40_RS01990 (WP_165094389.1, 814 aa), G5B40_RS02005 (WP_165094395.1, 813 aa), G5B40_RS06525 (WP_165096537.1, 1010 aa), G5B40_RS12735 (WP_246209496.1, 984 aa), G5B40_RS15270 (WP_246209563.1, 135 aa), G5B40_RS17890 (WP_165101533.1, 829 aa), G5B40_RS19265 (WP_165102233.1, 790 aa)
- GcvH, Glycine cleavage system protein H (lipoate-binding) (COG0509): G5B40_RS01780 (WP_165094303.1, 120 aa)
- Lpd, Dihydrolipoyl dehydrogenase (COG1249; EC 1.8.1.4): G5B40_RS00765 (WP_165093808.1, 471 aa), G5B40_RS01955 (WP_165094382.1, 450 aa), G5B40_RS02935 (WP_165094772.1, 464 aa), G5B40_RS16170 (WP_165100651.1, 461 aa)
